Pathway: Citrate cycle (TCA cycle) - Camelus dromedarius (Arabian camel)
KEGG pathway cdk00020
Organism: Camelus dromedarius (Arabian camel) (Eukaryotes > Animals > Mammals > Artiodactyla)
The steps and any description are KEGG's general ones. This genome's genes are matched to them by orthology.
Class: Metabolism > Carbohydrate metabolism

The citrate cycle (TCA cycle, Krebs cycle) is an important aerobic pathway for the final steps of the oxidation of carbohydrates and fatty acids. The cycle starts with acetyl-CoA, the activated form of acetate, derived from glycolysis and pyruvate oxidation for carbohydrates and from beta oxidation of fatty acids. The two-carbon acetyl group in acetyl-CoA is transferred to the four-carbon compound of oxaloacetate to form the six-carbon compound of citrate. In a series of reactions two carbons in citrate are oxidized to CO2 and the reaction pathway supplies NADH for use in the oxidative phosphorylation and other metabolic processes. The pathway also supplies important precursor metabolites including 2-oxoglutarate. At the end of the cycle the remaining four-carbon part is transformed back to oxaloacetate. According to the genome sequence data, many organisms seem to lack genes for the full cycle, but contain genes for specific segments.

Citrate cycle (TCA cycle, Krebs cycle) (module M00009, complete in this genome)
1) Acetyl-CoA + Oxaloacetate <=> Citrate. Citrate + CoA <=> Acetyl-CoA + H2O + Oxaloacetate (R00351, EC 2.3.3.1). Catalysed by citrate synthase: CS (105086365).
2) Citrate <=> Isocitrate. Citrate <=> cis-Aconitate + H2O (R01325, EC 4.2.1.3). Catalysed by aconitate hydratase: ACO1 (105085561), ACO2 (105091900). Then: Isocitrate <=> cis-Aconitate + H2O (R01900, EC 4.2.1.3). Catalysed by aconitate hydratase: ACO1, ACO2. Alternatively: Citrate <=> Isocitrate (R01324, EC 4.2.1.3). Catalysed by aconitate hydratase: ACO1, ACO2.
3) Isocitrate => 2-Oxoglutarate. Isocitrate + NADP+ <=> Oxalosuccinate + NADPH + H+ (R01899, EC 1.1.1.42). Catalysed by isocitrate dehydrogenase: IDH1 (105093551), IDH2 (105094685). Then: Oxalosuccinate <=> 2-Oxoglutarate + CO2 (R00268, EC 1.1.1.42). Catalysed by isocitrate dehydrogenase: IDH1, IDH2. Alternatively: Isocitrate + NADP+ <=> 2-Oxoglutarate + CO2 + NADPH + H+ (R00267, EC 1.1.1.42). Catalysed by isocitrate dehydrogenase: IDH1, IDH2. Alternatively: Isocitrate + NAD+ <=> 2-Oxoglutarate + CO2 + NADH + H+ (R00709, EC 1.1.1.41). Catalysed by isocitrate dehydrogenase (NAD+): IDH3B (105096042), IDH3G (105098707), IDH3A (105092226).
4) 2-Oxoglutarate + Enzyme N6-(lipoyl)lysine => [Dihydrolipoyllysine-residue succinyltransferase] S-succinyldihydrolipoyllysine. 2-Oxoglutarate + Thiamin diphosphate <=> 3-Carboxy-1-hydroxypropyl-ThPP + CO2 (R00621, EC 1.2.4.2). Catalysed by 2-oxoglutarate dehydrogenase E1 component: OGDH (105095705), OGDHL (105093433). Then: 3-Carboxy-1-hydroxypropyl-ThPP + Enzyme N6-(lipoyl)lysine <=> [Dihydrolipoyllysine-residue succinyltransferase] S-succinyldihydrolipoyllysine + Thiamin diphosphate (R03316, EC 1.2.4.2). Catalysed by 2-oxoglutarate dehydrogenase E1 component: OGDH, OGDHL. Alternatively: 2-Oxoglutarate + Enzyme N6-(lipoyl)lysine <=> [Dihydrolipoyllysine-residue succinyltransferase] S-succinyldihydrolipoyllysine + CO2 (R01700, EC 1.2.4.2). Catalysed by 2-oxoglutarate dehydrogenase E1 component: OGDH, OGDHL.
5) [Dihydrolipoyllysine-residue succinyltransferase] S-succinyldihydrolipoyllysine <=> Succinyl-CoA + Enzyme N6-(dihydrolipoyl)lysine. Succinyl-CoA + Enzyme N6-(dihydrolipoyl)lysine <=> CoA + [Dihydrolipoyllysine-residue succinyltransferase] S-succinyldihydrolipoyllysine (R02570, EC 2.3.1.61). Catalysed by 2-oxoglutarate dehydrogenase E2 component (dihydrolipoamide succinyltransferase): DLST (105086098).
6) Enzyme N6-(dihydrolipoyl)lysine <=> Enzyme N6-(lipoyl)lysine. Enzyme N6-(dihydrolipoyl)lysine + NAD+ <=> Enzyme N6-(lipoyl)lysine + NADH + H+ (R07618, EC 1.8.1.4). Catalysed by dihydrolipoyl dehydrogenase: DLD (105093042).
7) Succinyl-CoA <=> Succinate. GTP + Succinate + CoA <=> GDP + Orthophosphate + Succinyl-CoA (R00432, EC 6.2.1.4). Catalysed by succinyl-CoA synthetase alpha subunit: SUCLG1 (105097266), 105094769; succinyl-CoA synthetase beta subunit: SUCLG2 (105095251), SUCLA2 (105101808). Alternatively: ITP + Succinate + CoA <=> IDP + Orthophosphate + Succinyl-CoA (R00727, EC 6.2.1.4). Catalysed by succinyl-CoA synthetase alpha subunit: SUCLG1, 105094769; succinyl-CoA synthetase beta subunit: SUCLG2, SUCLA2.
8) Succinate <=> Fumarate. Quinone + Succinate <=> Hydroquinone + Fumarate (R02164, EC 1.3.5.1). Catalysed by succinate dehydrogenase (ubiquinone) flavoprotein subunit: SDHA (105102189); succinate dehydrogenase (ubiquinone) iron-sulfur subunit: SDHB (105107079); succinate dehydrogenase (ubiquinone) cytochrome b560 subunit: SDHC (105100098); succinate dehydrogenase (ubiquinone) membrane anchor subunit: SDHD (105094129).
9) Fumarate <=> (S)-Malate. (S)-Malate <=> Fumarate + H2O (R01082, EC 4.2.1.2). Catalysed by fumarate hydratase, class II: FH (105099273).
10) (S)-Malate <=> Oxaloacetate. (S)-Malate + NAD+ <=> Oxaloacetate + NADH + H+ (R00342, EC 1.1.1.37). Catalysed by malate dehydrogenase: MDH1 (105101816); malate dehydrogenase: MDH2 (105089651).

Pyruvate oxidation, pyruvate => acetyl-CoA (module M00307, complete in this genome)
1) Pyruvate + Thiamin diphosphate => 2-(alpha-Hydroxyethyl)thiamine diphosphate. Pyruvate + Thiamin diphosphate <=> 2-(alpha-Hydroxyethyl)thiamine diphosphate + CO2 (R00014, EC 1.2.4.1). Catalysed by pyruvate dehydrogenase E1 component subunit alpha: PDHA2 (105089532), PDHA1 (105095309); pyruvate dehydrogenase E1 component subunit beta: PDHB (105089807).
2) 2-(alpha-Hydroxyethyl)thiamine diphosphate + Enzyme N6-(lipoyl)lysine <=> [Dihydrolipoyllysine-residue acetyltransferase] S-acetyldihydrolipoyllysine + Thiamin diphosphate (R03270, EC 1.2.4.1). Catalysed by pyruvate dehydrogenase E1 component subunit alpha: PDHA2, PDHA1; pyruvate dehydrogenase E1 component subunit beta: PDHB.
3) [Dihydrolipoyllysine-residue acetyltransferase] S-acetyldihydrolipoyllysine <=> Acetyl-CoA + Enzyme N6-(dihydrolipoyl)lysine. Acetyl-CoA + Enzyme N6-(dihydrolipoyl)lysine <=> CoA + [Dihydrolipoyllysine-residue acetyltransferase] S-acetyldihydrolipoyllysine (R02569, EC 2.3.1.12). Catalysed by pyruvate dehydrogenase E2 component (dihydrolipoyllysine-residue acetyltransferase): DLAT (105094083).
- Alternative to steps 1-3: Pyruvate => Acetyl-CoA. Pyruvate + CoA + NAD+ <=> Acetyl-CoA + CO2 + NADH + H+ (R00209, EC 1.2.1.104). Catalysed by pyruvate dehydrogenase E1 component subunit alpha: PDHA2, PDHA1; pyruvate dehydrogenase E1 component subunit beta: PDHB; dihydrolipoyl dehydrogenase: DLD; pyruvate dehydrogenase E2 component (dihydrolipoyllysine-residue acetyltransferase): DLAT.
4) Enzyme N6-(dihydrolipoyl)lysine <=> Enzyme N6-(lipoyl)lysine. Reaction R07618 (DLD), as in step 6 of module M00009.

Further reactions
- Acetyl-CoA + Oxaloacetate <=> Citrate. ATP + Citrate + CoA <=> ADP + Orthophosphate + Acetyl-CoA + Oxaloacetate (R00352, EC 2.3.3.8). Catalysed by ATP citrate (pro-S)-lyase: ACLY (105090445).
- Oxaloacetate => Phosphoenolpyruvate. GTP + Oxaloacetate <=> GDP + Phosphoenolpyruvate + CO2 (R00431, EC 4.1.1.32). Catalysed by phosphoenolpyruvate carboxykinase (GTP): PCK2 (105102409), PCK1 (105098843).
- Oxaloacetate => Phosphoenolpyruvate. ITP + Oxaloacetate <=> IDP + Phosphoenolpyruvate + CO2 (R00726, EC 4.1.1.32). Catalysed by phosphoenolpyruvate carboxykinase (GTP): PCK2, PCK1.
- Pyruvate => Oxaloacetate. ATP + Pyruvate + HCO3- <=> ADP + Orthophosphate + Oxaloacetate (R00344, EC 6.4.1.1). Catalysed by pyruvate carboxylase: PC (105104442).

Compounds on the reference map, across all species
Pyruvate; Acetyl-CoA; 2-Oxoglutarate; Oxaloacetate; Succinate; Thiamin diphosphate; Phosphoenolpyruvate; Succinyl-CoA; Fumarate; (S)-Malate; Citrate; Isocitrate; cis-Aconitate; 2-(alpha-Hydroxyethyl)thiamine diphosphate; Oxalosuccinate; 3-Carboxy-1-hydroxypropyl-ThPP; Enzyme N6-(lipoyl)lysine; Enzyme N6-(dihydrolipoyl)lysine; [Dihydrolipoyllysine-residue succinyltransferase] S-succinyldihydrolipoyllysine; [Dihydrolipoyllysine-residue acetyltransferase] S-acetyldihydrolipoyllysine

Modules complete in this genome
- Citrate cycle, first carbon oxidation, oxaloacetate => 2-oxoglutarate (M00010)
- Citrate cycle, second carbon oxidation, 2-oxoglutarate => oxaloacetate (M00011)
- Gluconeogenesis, oxaloacetate => fructose-6P (M00003)
- Citrate cycle (TCA cycle, Krebs cycle) (M00009)
- Pyruvate oxidation, pyruvate => acetyl-CoA (M00307)

Related pathways
- Glycolysis / Gluconeogenesis; Ascorbate and aldarate metabolism; Fatty acid biosynthesis; Fatty acid elongation; Fatty acid degradation; Oxidative phosphorylation; Arginine biosynthesis; Alanine, aspartate and glutamate metabolism; Valine, leucine and isoleucine degradation; Tyrosine metabolism; D-Amino acid metabolism; Glyoxylate and dicarboxylate metabolism
